Carbohydrate-active enzymes of one genome, by CAZy family (locus or protein name [GenBank protein]).
Glycoside Hydrolases (GH) in 69 proteins; GlycosylTransferases (GT) in 63 proteins; Polysaccharide Lyases (PL) in 1 proteins; Carbohydrate Esterases (CE) in 4 proteins; Carbohydrate-Binding Modules (CBM) in 14 proteins

GH1 (2): ACGTDS_17015 [XII86589.1]; ACGTDS_02270 [XII88423.1]
GH2 (4): ACGTDS_14795 [XII86160.1]; ACGTDS_02190 [XII87100.1]; ACGTDS_02380 [XII87135.1]; ACGTDS_06330 [XII87883.1]
GH3 (2): ACGTDS_14580 [XII86120.1]; ACGTDS_03625 [XII87376.1]
GH5 (1): ACGTDS_05095 [XII87655.1]
GH6 (2): ACGTDS_05480 [XII87729.1]; ACGTDS_11240 [XII85489.1]
GH8 (1): ACGTDS_04775 [XII87596.1]
GH10 (1): ACGTDS_14420 [XII86088.1]
GH12 (2): ACGTDS_17535 [XII88447.1]; ACGTDS_17805 [XII88487.1]
GH13 (6): ACGTDS_04795 (TreY) [XII87600.1]; ACGTDS_01770 [XII87020.1]; ACGTDS_09180 (TreS) [XII85104.1]; ACGTDS_13220 [XII85860.1]; ACGTDS_13050 [XII85828.1]; ACGTDS_10390 [XII85333.1]
GH15 (2): ACGTDS_01720 [XII87010.1]; ACGTDS_07060 [XII88023.1]
GH16 (2): ACGTDS_10775 [XII85402.1]; ACGTDS_07775 [XII88160.1]
GH18 (1): ACGTDS_05105 [XII87657.1]
GH20 (2): ACGTDS_02470 [XII87153.1]; ACGTDS_14455 [XII86095.1]
GH25 (1): ACGTDS_11275 [XII85496.1]
GH26 (1): ACGTDS_07955 [XII88195.1]
GH29 (1): ACGTDS_14970 [XII86194.1]
GH31 (1): ACGTDS_06075 [XII87838.1]
GH35 (1): ACGTDS_13250 [XII85866.1]
GH36 (3): ACGTDS_12740 [XII85766.1]; ACGTDS_06325 [XII87882.1]; ACGTDS_06360 [XII87889.1]
GH38 (2): ACGTDS_05100 [XII87656.1]; ACGTDS_15550 [XII86306.1]
GH39 (1): ACGTDS_02285 [XII87117.1]
GH42 (2): ACGTDS_01120 [XII86890.1]; ACGTDS_06320 [XII87881.1]
GH43 (1): ACGTDS_06185 [XII87858.1]
GH51 (1): ACGTDS_13275 [XII85870.1]
GH55 (1): ACGTDS_13340 [XII85883.1]
GH65 (1): ACGTDS_16510 [XII86491.1]
GH78 (1): ACGTDS_12895 [XII85797.1]
GH92 (2): ACGTDS_16635 [XII86514.1]; ACGTDS_15480 [XII86292.1]
GH93+CBM35 (1): ACGTDS_17010 [XII86588.1]
GH114 (1): ACGTDS_16350 [XII88412.1]
GH127 (1): ACGTDS_13180 [XII85852.1]
GH184 (2): ACGTDS_06570 [XII87927.1]; ACGTDS_17985 [XII88523.1]
GHnc (7): ACGTDS_11220 [XII85485.1]; ACGTDS_03640 [XII87379.1]; ACGTDS_17775 [XII88483.1]; ACGTDS_12920 [XII85802.1]; ACGTDS_03545 (OpgC) [XII87360.1]; ACGTDS_11560 [XII85551.1]; ACGTDS_12505 [XII85720.1]
GT1 (2): ACGTDS_07565 [XII88118.1]; ACGTDS_07535 [XII88112.1]
GT2 (22): ACGTDS_02745 [XII87206.1]; ACGTDS_11845 [XII85601.1]; ACGTDS_11190 [XII85479.1]; ACGTDS_01565 [XII86979.1]; ACGTDS_10750 [XII85397.1]; ACGTDS_02775 [XII87212.1]; ACGTDS_03280 [XII87309.1]; ACGTDS_10790 [XII85405.1]; ACGTDS_11125 [XII85466.1]; ACGTDS_04485 [XII87541.1]; ACGTDS_03095 [XII87274.1]; ACGTDS_04785 [XII87598.1]; ACGTDS_13975 [XII86003.1]; ACGTDS_10795 [XII85406.1]; ACGTDS_11170 [XII85475.1]; ACGTDS_11160 [XII85473.1]; ACGTDS_02760 [XII87209.1]; ACGTDS_03535 [XII88430.1]; ACGTDS_10745 [XII85396.1]; ACGTDS_14430 [XII86090.1]; ACGTDS_07950 [XII88194.1]; ACGTDS_04760 [XII87593.1]
GT2+GTnc (1): ACGTDS_11130 [XII85467.1]
GT4 (13): ACGTDS_02320 [XII87124.1]; ACGTDS_07710 [XII88147.1]; ACGTDS_06595 [XII87932.1]; ACGTDS_02315 [XII87123.1]; ACGTDS_08680 [XII88334.1]; ACGTDS_10770 [XII85401.1]; ACGTDS_11215 [XII85484.1]; ACGTDS_11415 [XII85524.1]; ACGTDS_11165 [XII85474.1]; ACGTDS_07350 [XII88078.1]; ACGTDS_11290 [XII85499.1]; ACGTDS_09170 [XII88373.1]; ACGTDS_09200 (GlgA) [XII85108.1]
GT9 (3): ACGTDS_08690 [XII88336.1]; ACGTDS_08660 [XII88330.1]; ACGTDS_08700 [XII88338.1]
GT20 (1): ACGTDS_10895 (OtsA) [XII85422.1]
GT28 (1): ACGTDS_06950 (MurG) [XII88002.1]
GT39 (1): ACGTDS_13805 [XII85970.1]
GT51 (3): ACGTDS_11640 [XII85565.1]; ACGTDS_13320 [XII85879.1]; ACGTDS_04590 [XII87560.1]
GT81 (1): ACGTDS_05920 [XII87810.1]
GT83 (1): ACGTDS_13750 [XII85959.1]
GT119 (2): ACGTDS_00095 [XII86695.1]; ACGTDS_06945 (FtsW) [XII88001.1]
GT130 (1): ACGTDS_02770 [XII87211.1]
GTnc (10): ACGTDS_10760 [XII85399.1]; ACGTDS_08685 [XII88335.1]; ACGTDS_04495 [XII88347.1]; ACGTDS_08645 [XII88327.1]; ACGTDS_11090 [XII85459.1]; ACGTDS_11235 (fragment) [XII85488.1]; ACGTDS_11840 [XII85600.1]; ACGTDS_02290 [XII87118.1]; ACGTDS_02750 [XII87207.1]; ACGTDS_10785 [XII85404.1]
PL3 (1): ACGTDS_17570 [XII88450.1]
CE7 (1): ACGTDS_03655 [XII87382.1]
CE9 (2): ACGTDS_16705 (NagA) [XII86528.1]; ACGTDS_15460 (NagA) [XII86288.1]
CE14 (1): ACGTDS_03930 (McA) [XII87436.1]
CBM5+GH18 (1): ACGTDS_04355 [XII87518.1]
CBM35+CBM35+GH31 (1): ACGTDS_05820 [XII87791.1]
CBM38+GH81+CBM32+CBM32+CBM32 (1): ACGTDS_06045 [XII87832.1]
CBM48+GH13 (5): ACGTDS_10385 [XII85332.1]; ACGTDS_10395 (GlgB) [XII85334.1]; ACGTDS_00365 (GlgX) [XII86746.1]; ACGTDS_04800 (GlgX) [XII87601.1]; ACGTDS_04790 (TreZ) [XII87599.1]
CBM50 (2): ACGTDS_17915 [XII88509.1]; ACGTDS_05665 [XII87763.1]
CBM50+CBM50+CBM50+GH184 (1): ACGTDS_06885 [XII87989.1]
CBM63 (1): ACGTDS_17810 [XII88488.1]

Together, these records describe Curtobacterium flaccumfaciens NRRL B-729.